L-histidine biosynthesis in Calditerricola satsumensis

Class: Amino-acid biosynthesis. Proteins placed by automatic annotation (unreviewed entries).

Sub-pathway: L-histidine from 5-phospho-alpha-D-ribose 1-diphosphate
Step 1 of 9: ATP phosphoribosyltransferase (EC 2.4.2.17). Genes: GCM10007043_23020 (A0A8J3BAT6)
  1-(5-phospho-beta-D-ribosyl)-ATP + diphosphate = 5-phospho-alpha-D-ribose 1-diphosphate + ATP [RHEA:18473]
Step 3 of 9: phosphoribosyl-AMP cyclohydrolase (EC 3.5.4.19); phosphoribosyl-ATP diphosphatase (EC 3.6.1.31). Genes: hisI (GCM10007043_15610, A0A8J3FAW3)
  1-(5-phospho-beta-D-ribosyl)-5'-AMP + H2O = 1-(5-phospho-beta-D-ribosyl)-5-[(5-phospho-beta-D-ribosylamino)methylideneamino]imidazole-4-carboxamide [RHEA:20049]
  1-(5-phospho-beta-D-ribosyl)-ATP + H2O = 1-(5-phospho-beta-D-ribosyl)-5'-AMP + diphosphate + H(+) [RHEA:22828]
Step 5 of 9: imidazole glycerol-phosphate synthase (EC 4.3.2.10); glutaminase (EC 3.5.1.2). Genes: hisH (GCM10007043_22990, A0A8J3FG90)
  5-[(5-phospho-1-deoxy-D-ribulos-1-ylimino)methylamino]-1-(5-phospho-beta-D-ribosyl)imidazole-4-carboxamide + L-glutamine = D-erythro-1-(imidazol-4-yl)glycerol 3-phosphate + 5-amino-1-(5-phospho-beta-D-ribosyl)imidazole-4-carboxamide + L-glutamate + H(+) [RHEA:24793]
  L-glutamine + H2O = L-glutamate + NH4(+) [RHEA:15889]
Step 6 of 9: imidazoleglycerol-phosphate dehydratase (EC 4.2.1.19). Genes: hisB (GCM10007043_23000, A0A8J3BC25)
  D-erythro-1-(imidazol-4-yl)glycerol 3-phosphate = 3-(imidazol-4-yl)-2-oxopropyl phosphate + H2O [RHEA:11040]
Step 7 of 9: histidinol-phosphate transaminase (EC 2.6.1.9). Genes: hisC (GCM10007043_07520, A0A8J3B8Q8)
  L-histidinol phosphate + 2-oxoglutarate = 3-(imidazol-4-yl)-2-oxopropyl phosphate + L-glutamate [RHEA:23744]
Step 9 of 9: histidinol dehydrogenase (EC 1.1.1.23). Genes: hisD (GCM10007043_23010, A0A8J3BBH1)
  L-histidinol + 2 NAD(+) + H2O = L-histidine + 2 NADH + 3 H(+) [RHEA:20641]

Not placed at a step:
Other members. Genes: hisZ (GCM10007043_23030, A0A8J3BB18)
